Organism: Sphingobium quisquiliarum P25. Proteins placed by automatic annotation (unreviewed entries).

Sub-pathway: chorismate from D-erythrose 4-phosphate and phosphoenolpyruvate
Step 2 of 7: 3-dehydroquinate synthase (EC 4.2.3.4). Genes: aroB (L288_02420, T0HN64)
  7-phospho-2-dehydro-3-deoxy-D-arabino-heptonate = 3-dehydroquinate + phosphate [RHEA:21968]
Step 3 of 7: 3-dehydroquinate dehydratase (EC 4.2.1.10). Genes: aroQ (L288_07415, T0GXJ5)
  3-dehydroquinate = 3-dehydroshikimate + H2O [RHEA:21096]
Step 4 of 7: shikimate dehydrogenase (NADP(+)) (EC 1.1.1.25). Genes: aroE (L288_11645, T0I910)
  shikimate + NADP(+) = 3-dehydroshikimate + NADPH + H(+) [RHEA:17737]
Step 5 of 7: shikimate kinase (EC 2.7.1.71). Genes: aroK (L288_02425, T0IVA2)
  shikimate + ATP = 3-phosphoshikimate + ADP + H(+) [RHEA:13121]
Step 6 of 7: 3-phosphoshikimate 1-carboxyvinyltransferase (EC 2.5.1.19). Genes: aroA (L288_14840, T0GRR0)
  3-phosphoshikimate + phosphoenolpyruvate = 5-O-(1-carboxyvinyl)-3-phosphoshikimate + phosphate [RHEA:21256]
Step 7 of 7: chorismate synthase (EC 4.2.3.5). Genes: aroC (L288_04830, T0IEG0)
  5-O-(1-carboxyvinyl)-3-phosphoshikimate = chorismate + phosphate [RHEA:21020]

Pathway: chorismate biosynthesis (metabolic intermediate biosynthesis) in Sphingobium quisquiliarum P25.
